UDP-alpha-D-glucuronate biosynthesis in Rhodococcus wratislaviensis NBRC 100605

Class: Nucleotide-sugar biosynthesis. Proteins placed by automatic annotation (unreviewed entries).

Sub-pathway: UDP-alpha-D-glucuronate from UDP-alpha-D-glucose
Step 1 of 1: UDP-glucose 6-dehydrogenase (EC 1.1.1.22). Genes: algD (RW1_095_03440, X0Q374), ugd (RW1_095_00390, X0QHS2)
  UDP-alpha-D-glucose + 2 NAD(+) + H2O = UDP-alpha-D-glucuronate + 2 NADH + 3 H(+) [RHEA:23596]
